Pathway: Insect hormone biosynthesis - Ochotona princeps (American pika)
KEGG pathway opi00981
Organism: Ochotona princeps (American pika) (Eukaryotes > Animals > Mammals > Lagomorpha)
Genes are placed on KEGG's reference pathway by orthology. The organism may not use every step.
Class: Metabolism > Metabolism of terpenoids and polyketides

[Reactions]
  2-trans,6-trans-Farnesal => Farnesoic acid. 2-trans,6-trans-Farnesal + NAD+ + H2O <=> Farnesoic acid + NADH + H+ (R08146, EC 1.2.1.3). Catalysed by aldehyde dehydrogenase (NAD+): ALDH1B1 (101523911), ALDH3A2 (101525967), ALDH2 (101531692).
